DTTP biosynthesis in Sanguibacter gelidistatuariae

Class: Pyrimidine metabolism. Proteins placed by automatic annotation (unreviewed entries).

Member: thymidylate synthase (EC 2.1.1.45). Genes: thyA (SAMN05216410_2203, A0A1G6NPQ4)
  dUMP + (6R)-5,10-methylene-5,6,7,8-tetrahydrofolate = 7,8-dihydrofolate + dTMP [RHEA:12104]
